1-deoxy-D-xylulose 5-phosphate biosynthesis in Yoonia vestfoldensis

Class: Metabolic intermediate biosynthesis. Proteins placed by automatic annotation (unreviewed entries).

Sub-pathway: 1-deoxy-D-xylulose 5-phosphate from D-glyceraldehyde 3-phosphate and pyruvate
Step 1 of 1: 1-deoxy-D-xylulose-5-phosphate synthase (EC 2.2.1.7). Genes: dxs (LOKVESSMR4R_03359, A0A1Y0EH56), dxs (LOKVESSMR4R_03688, A0A1Y0EH91)
  D-glyceraldehyde 3-phosphate + pyruvate + H(+) = 1-deoxy-D-xylulose 5-phosphate + CO2 [RHEA:12605]
